# Selenocompound metabolism - Aeromicrobium senzhongii
KEGG pathway asez00450
Organism: Aeromicrobium senzhongii (Prokaryotes > Bacteria > Actinomycetota > Aeromicrobium)
Derived from the reference map by orthology, which does not show that the pathway is active here.
Class: Metabolism > Metabolism of other amino acids

[Reactions]
  L-Selenocysteine => L-Alanine + Hydrogen selenide. L-Selenocysteine + Reduced acceptor <=> Hydrogen selenide + L-Alanine + Acceptor (R03599, EC 4.4.1.16). Catalysed by cysteine desulfurase / selenocysteine lyase: H9L21_08510.
  Selenate => Adenylyl selenate. ATP + Selenate <=> Diphosphate + Adenylyl selenate (R04929, EC 2.7.7.4). Catalysed by sulfate adenylyltransferase subunit 1: cysN (H9L21_13140); sulfate adenylyltransferase subunit 2: cysD (H9L21_13135); sulfate adenylyltransferase: cysC (H9L21_13125).
  L-Selenocysteine => L-Selenocystathionine. O-Phosphorylhomoserine + L-Selenocysteine <=> L-Selenocystathionine + Orthophosphate (R04944, EC 2.5.1.48). Catalysed by cystathionine gamma-synthase: H9L21_05235, H9L21_06445.
  L-Selenocystathionine => Selenohomocysteine. L-Selenocystathionine + H2O <=> Selenohomocysteine + Ammonia + Pyruvate (R04941, EC 4.4.1.13). Catalysed by cysteine-S-conjugate beta-lyase: H9L21_14940.
  Selenohomocysteine => L-Selenomethionine. Selenohomocysteine + 5-Methyltetrahydropteroyltri-L-glutamate <=> L-Selenomethionine + Tetrahydropteroyltri-L-glutamate (R09365, EC 2.1.1.13). Catalysed by 5-methyltetrahydrofolate--homocysteine methyltransferase: metH (H9L21_08230).
  L-Selenomethionine => Selenomethionyl-tRNA(Met). ATP + L-Selenomethionine + tRNA(Met) <=> AMP + Diphosphate + Selenomethionyl-tRNA(Met) (R04773, EC 6.1.1.10). Catalysed by methionyl-tRNA synthetase: H9L21_03185.
  L-Selenocysteine => L-Selenocystathionine. O-Succinyl-L-homoserine + L-Selenocysteine <=> L-Selenocystathionine + Succinate (R04946, EC 2.5.1.48). Catalysed by cystathionine gamma-synthase: H9L21_05235, H9L21_06445.
  Selenite => Hydrogen selenide. Hydrogen selenide + 3 NADP+ + 3 H2O <=> Selenite + 3 NADPH + 5 H+ (R03596, EC 1.8.1.9). Catalysed by thioredoxin reductase (NADPH): trxB (H9L21_15275).
  Methylselenic acid => Methaneselenol. 2 NADPH + 2 H+ + Methylselenic acid <=> 2 NADP+ + 2 H2O + Methaneselenol (R09372, EC 1.8.1.9). Catalysed by thioredoxin reductase (NADPH): trxB.
